Organism: Rhizobium chutanense. Proteins placed by automatic annotation (unreviewed entries).

Member: apolipoprotein N-acyltransferase (EC 2.3.1.269). Genes: lnt (CO666_26770, A0A2A6J5E8)
  N-terminal S-1,2-diacyl-sn-glyceryl-L-cysteinyl-[lipoprotein] + a glycerophospholipid = N-acyl-S-1,2-diacyl-sn-glyceryl-L-cysteinyl-[lipoprotein] + a 2-acyl-sn-glycero-3-phospholipid + H(+) [RHEA:48228]

Pathway: lipoprotein biosynthesis (N-acyl transfer) (protein modification) in Rhizobium chutanense.
